A KEGG organism pathway
Organism: Francisella philomiragia GA01-2794 (Prokaryotes > Bacteria > other Gammaproteobacteria > Francisella)
Derived from the reference map by orthology, which does not show that the pathway is active here.

[Interactions and regulation (reference wiring, genes placed by orthology)]
  Key: -> activation, -| inhibition, => induced expression, =| repressed expression, --- binding, -+- dissociation, ..> indirect effect, -/- lost interaction, ... state change.
  LA55_1270 [penP]/LA55_812 [penP] -| beta-Lactam antibiotics
  beta-Lactam antibiotics -| LA55_618 [ftsI]; the complex of LA55_1882 [acrB] + LA55_1881 [acrA] + LA55_1996 [tolC]/LA55_1437 [oprM]
  beta-Lactam antibiotics -> LA55_1914 [ampG]; oppB group (oppB, LA55_1865 [oppA], LA55_1863 [oppC], LA55_1862 [oppD], LA55_1861 [oppF]) (indirect effect)
  oppB group -> LA55_973 [nagZ] (indirect effect)
  LA55_1914 [ampG] -> LA55_973 [nagZ] (indirect effect)

[Genes]
  LA55_1914: major Facilitator Superfamily protein [K08218]
  LA55_973: hypothetical protein [K01207; EC 3.2.1.52]
  LA55_1865: bacterial extracellular solute-binding s, 5 Middle family protein [K15580]
  oppB (LA55_1864): oligopeptide transport system permease protein oppB [K15581]
  LA55_1863: binding--dependent transport system inner membrane component family protein [K15582]
  LA55_1862: hypothetical protein [K15583]
  LA55_1861: hypothetical protein [K10823]
  LA55_1270: beta-lactamase enzyme family protein [K17836; EC 3.5.2.6]
  LA55_812: beta-lactamase family protein [K17836; EC 3.5.2.6]
  LA55_1881: efflux transporter, RND family, MFP subunit [K03585]
  LA55_1882: acrB/AcrD/AcrF family protein [K18138]
  LA55_1437: outer membrane efflux family protein [K18139]
  LA55_1996: outer membrane efflux family protein [K12340]
  LA55_618: penicillin binding transpeptidase domain protein [K03587; EC 3.4.16.4]

This pathway is beta-Lactam resistance - Francisella philomiragia GA01-2794.
KEGG pathway fpz01501
Class: Human Diseases > Drug resistance: antimicrobial
